Organism: Carpinus fangiana
Source: MapMan bin assignment (PLAZA 5.0)

Genes assigned to this bin (2):
- Cfa009102
- Cfa026399

MapMan bin: DNA damage response > DNA repair polymerase activities > DNA polymerase lambda (POLL)
Identifier: 14.2.4
Parent bin: DNA damage response > DNA repair polymerase activities
